Proline degradation in Anaerostipes hadrus BPB5

Genome GCF_001998765.1 (Clostridia); 1 of 2 orthologous groups present.

- AdhE, Succinate-semialdehyde dehydrogenase (COG1012; EC 1.2.1.16): DO83_RS14975 (WP_077327460.1, 457 aa)
Not found in this genome: PutA (COG0506)
